A KEGG organism pathway
Organism: Calliphora vicina (urban bluebottle blowfly) (Eukaryotes > Animals > Insects > Diptera)
Projected from a reference pathway through KEGG orthologs, so not all of it need apply to this organism.
Only part of this genome's gene assignments is listed here.

Reactions
* 4,4-Dimethyl-5alpha-cholesta-8,14,24-trien-3beta-ol => 14-Demethyllanosterol. 14-Demethyllanosterol + NADP+ <=> 4,4-Dimethyl-5alpha-cholesta-8,14,24-trien-3beta-ol + NADPH + H+ (R05639, EC 1.3.1.70). Catalysed by Delta14-sterol reductase (lamin-B receptor): LBR (135960451).
* Cholesterol <=> Cholesterol ester. Acyl-CoA + Cholesterol <=> CoA + Cholesterol ester (R01461, EC 2.3.1.26). Catalysed by sterol O-acyltransferase: 135961781.
* Cholesterol ester => Cholesterol. Cholesterol ester + H2O <=> Cholesterol + Fatty acid (R01462, EC 3.1.1.13). Catalysed by lysosomal acid lipase/cholesteryl ester hydrolase: 135951002.

This pathway is Steroid biosynthesis - Calliphora vicina (urban bluebottle blowfly).
KEGG pathway cvj00100
Class: Metabolism > Lipid metabolism
